Protein lipoylation via endogenous pathway in Rotaria sordida

Class: Protein modification. Proteins placed by automatic annotation (unreviewed entries).

Sub-pathway: protein N(6)-(lipoyl)lysine from octanoyl-[acyl-carrier-protein]
Step 1 of 2: lipoyl(octanoyl) transferase (EC 2.3.1.181). Genes: JXQ802_LOCUS50710 (A0A816CDF2)
  octanoyl-[ACP] + L-lysyl-[protein] = N(6)-octanoyl-L-lysyl-[protein] + holo-[ACP] + H(+) [RHEA:17665]
Step 2 of 2: lipoyl synthase (EC 2.8.1.8). Genes: JXQ802_LOCUS4918 (A0A813TWS2), JXQ802_LOCUS4979 (A0A813U087)
  [[Fe-S] cluster scaffold protein carrying a second [4Fe-4S](2+) cluster] + N(6)-octanoyl-L-lysyl-[protein] + 2 oxidized [2Fe-2S]-[ferredoxin] + 2 S-adenosyl-L-methionine + 4 H(+) = [[Fe-S] cluster scaffold protein] + N(6)-[(R)-dihydrolipoyl]-L-lysyl-[protein] + 4 Fe(3+) + 2 hydrogen sulfide + 2 5'-deoxyadenosine + 2 L-methionine + 2 reduced [2Fe-2S]-[ferredoxin] [RHEA:16585]
